Organism: Rattus norvegicus (translated from human by orthology)
Evidence: text mining, prediction, high-throughput screens or automatic expansion of pathway diagrams; not curated as such by hand

Text-mined or predicted regulation:
1. Phosphorylation at Thr259 by Mapk8 [Sparser; PMID 25309320]
2. Phosphorylation at Thr262 by Mapk8 [Sparser; PMID 25309320]
3. Phosphorylation at Thr1622 by Mapk8 [Sparser; PMID 25309320]
4. Phosphorylation at Thr1625 by Mapk8 [Sparser; PMID 25309320]

Target: Map2
Identifier: P15146
Protein name: Microtubule-associated protein 2